# Lipoic acid metabolism - Streptomyces stoeckheimensis
KEGG pathway ssto00785
Organism: Streptomyces stoeckheimensis (Prokaryotes > Bacteria > Actinomycetota > Streptomyces)
Projected from a reference pathway through KEGG orthologs, so not all of it need apply to this organism.
Only part of this genome's gene assignments is listed here.
Class: Metabolism > Metabolism of cofactors and vitamins

[Pyruvate oxidation, pyruvate => acetyl-CoA (module M00307, complete in this genome)]
1. Pyruvate + Thiamin diphosphate => 2-(alpha-Hydroxyethyl)thiamine diphosphate. Pyruvate + Thiamin diphosphate <=> 2-(alpha-Hydroxyethyl)thiamine diphosphate + CO2 (R00014, EC 1.2.4.1). Catalysed by pyruvate dehydrogenase E1 component: aceE (ACE1OC_27970), aceE (ACE1OC_29060).
2. 2-(alpha-Hydroxyethyl)thiamine diphosphate + Enzyme N6-(lipoyl)lysine <=> [Dihydrolipoyllysine-residue acetyltransferase] S-acetyldihydrolipoyllysine + Thiamin diphosphate (R03270, EC 1.2.4.1). Catalysed by pyruvate dehydrogenase E1 component: aceE.
3. [Dihydrolipoyllysine-residue acetyltransferase] S-acetyldihydrolipoyllysine => Acetyl-CoA + Enzyme N6-(dihydrolipoyl)lysine. Acetyl-CoA + Enzyme N6-(dihydrolipoyl)lysine <=> CoA + [Dihydrolipoyllysine-residue acetyltransferase] S-acetyldihydrolipoyllysine (R02569, EC 2.3.1.12). Catalysed by pyruvate dehydrogenase E2 component (dihydrolipoyllysine-residue acetyltransferase): sucB (ACE1OC_29070).
* Alternative to steps 1-3: Pyruvate => Acetyl-CoA. Pyruvate + CoA + NAD+ <=> Acetyl-CoA + CO2 + NADH + H+ (R00209, EC 1.2.1.104). Catalysed by pyruvate dehydrogenase E1 component: aceE; dihydrolipoyl dehydrogenase: lpdA (ACE1OC_29075), lpdA (ACE1OC_37190); pyruvate dehydrogenase E2 component (dihydrolipoyllysine-residue acetyltransferase): sucB.
4. Enzyme N6-(dihydrolipoyl)lysine <=> Enzyme N6-(lipoyl)lysine. Enzyme N6-(dihydrolipoyl)lysine + NAD+ <=> Enzyme N6-(lipoyl)lysine + NADH + H+ (R07618, EC 1.8.1.4). Catalysed by dihydrolipoyl dehydrogenase: lpdA.

[Lipoic acid biosynthesis, plants and bacteria, octanoyl-ACP => dihydrolipoyl-E2/H (module M00881, complete in this genome)]
1. Octanoyl-[acp] => [Lipoyl-carrier protein E2]-N6-octanoyl-L-lysine. Octanoyl-[acp] + Lipoyl-carrier protein E2 <=> [Lipoyl-carrier protein E2]-N6-octanoyl-L-lysine + Acyl-carrier protein (R12427, EC 2.3.1.181). Catalysed by lipoyl(octanoyl) transferase: lipB (ACE1OC_29005).
2. [Lipoyl-carrier protein E2]-N6-octanoyl-L-lysine => Enzyme N6-(dihydrolipoyl)lysine. [Lipoyl-carrier protein E2]-N6-octanoyl-L-lysine + [Fe-S] cluster scaffold protein carrying a [4Fe-4S]2+ cluster + 2 S-Adenosyl-L-methionine + 2 Reduced [2Fe-2S] ferredoxin + 8 H+ <=> Enzyme N6-(dihydrolipoyl)lysine + [Fe-S] cluster scaffold protein + 2 Hydrogen sulfide + 4 Fe2+ + 2 L-Methionine + 2 5'-Deoxyadenosine + 2 Oxidized [2Fe-2S] ferredoxin (R12423, EC 2.8.1.8). Catalysed by lipoyl synthase: lipA (ACE1OC_29010).
3. From the substrate of step 1: Octanoyl-[acp] => [Glycine cleavage system H]-N6-octanoyl-L-lysine. Octanoyl-[acp] + Glycine cleavage system H <=> [Glycine cleavage system H]-N6-octanoyl-L-lysine + Acyl-carrier protein (R12428, EC 2.3.1.181). Catalysed by lipoyl(octanoyl) transferase: lipB.
4. [Glycine cleavage system H]-N6-octanoyl-L-lysine => Dihydrolipoylprotein. [Glycine cleavage system H]-N6-octanoyl-L-lysine + [Fe-S] cluster scaffold protein carrying a [4Fe-4S]2+ cluster + 2 S-Adenosyl-L-methionine + 2 Reduced [2Fe-2S] ferredoxin + 8 H+ <=> Dihydrolipoylprotein + [Fe-S] cluster scaffold protein + 2 Hydrogen sulfide + 4 Fe2+ + 2 L-Methionine + 2 5'-Deoxyadenosine + 2 Oxidized [2Fe-2S] ferredoxin (R12424, EC 2.8.1.8). Catalysed by lipoyl synthase: lipA.

[Glycine cleavage system (module M00621, complete in this genome)]
1. Glycine + Lipoylprotein <=> [Protein]-S8-aminomethyldihydrolipoyllysine + CO2 (R03425, EC 1.4.4.2). Catalysed by glycine cleavage system P protein (glycine dehydrogenase): gcvP (ACE1OC_33760).
2. [Protein]-S8-aminomethyldihydrolipoyllysine + Tetrahydrofolate <=> Dihydrolipoylprotein + 5,10-Methylenetetrahydrofolate + Ammonia (R04125, EC 2.1.2.10). Catalysed by glycine cleavage system T protein (aminomethyltransferase): gcvT (ACE1OC_12810).
3. Dihydrolipoylprotein <=> Lipoylprotein. Dihydrolipoylprotein + NAD+ <=> Lipoylprotein + NADH + H+ (R03815, EC 1.8.1.4). Catalysed by dihydrolipoyl dehydrogenase: lpdA.
4. From the substrate of step 2: Glycine + Tetrahydrofolate => Ammonia + 5,10-Methylenetetrahydrofolate. Glycine + Tetrahydrofolate + NAD+ <=> 5,10-Methylenetetrahydrofolate + Ammonia + CO2 + NADH + H+ (R01221, EC 1.4.1.27). Catalysed by glycine cleavage system P protein (glycine dehydrogenase): gcvP; dihydrolipoyl dehydrogenase: lpdA; glycine cleavage system T protein (aminomethyltransferase): gcvT; glycine cleavage system H protein: gcvH (ACE1OC_12815).

[Further reactions]
* Links Enzyme N6-(dihydrolipoyl)lysine + 2-Methylpropanoyl-CoA and [Dihydrolipoyllysine-residue (2-methylpropanoyl)transferase] S-(2-methylpropanoyl)dihydrolipoyllysine. 2-Methylpropanoyl-CoA + Enzyme N6-(dihydrolipoyl)lysine <=> CoA + [Dihydrolipoyllysine-residue (2-methylpropanoyl)transferase] S-(2-methylpropanoyl)dihydrolipoyllysine (R02662, EC 2.3.1.168). Catalysed by 2-oxoisovalerate dehydrogenase E2 component (dihydrolipoyl transacylase): ACE1OC_20085.
* Links Enzyme N6-(dihydrolipoyl)lysine + (S)-2-Methylbutanoyl-CoA and [Dihydrolipoyllysine-residue (2-methylpropanoyl)transferase] S-(2-methylbutanoyl)dihydrolipoyllysine. (S)-2-Methylbutanoyl-CoA + Enzyme N6-(dihydrolipoyl)lysine <=> CoA + [Dihydrolipoyllysine-residue (2-methylpropanoyl)transferase] S-(2-methylbutanoyl)dihydrolipoyllysine (R03174, EC 2.3.1.168). Catalysed by 2-oxoisovalerate dehydrogenase E2 component (dihydrolipoyl transacylase): ACE1OC_20085.
* Links Enzyme N6-(dihydrolipoyl)lysine + 3-Methylbutanoyl-CoA and [Dihydrolipoyllysine-residue (2-methylpropanoyl)transferase] S-(3-methylbutanoyl)dihydrolipoyllysine. 3-Methylbutanoyl-CoA + Enzyme N6-(dihydrolipoyl)lysine <=> CoA + [Dihydrolipoyllysine-residue (2-methylpropanoyl)transferase] S-(3-methylbutanoyl)dihydrolipoyllysine (R04097, EC 2.3.1.168). Catalysed by 2-oxoisovalerate dehydrogenase E2 component (dihydrolipoyl transacylase): ACE1OC_20085.
* Links Thiamin diphosphate + 3-Methyl-2-oxobutanoic acid and 2-Methyl-1-hydroxypropyl-ThPP. 3-Methyl-2-oxobutanoic acid + Thiamin diphosphate <=> 2-Methyl-1-hydroxypropyl-ThPP + CO2 (R07599, EC 1.2.4.4). Catalysed by 2-oxoisovalerate dehydrogenase E1 component subunit alpha: pdhA (ACE1OC_20095), pdhA (ACE1OC_20190); 2-oxoisovalerate dehydrogenase E1 component subunit beta: ACE1OC_20185.
* Links 2-Methyl-1-hydroxypropyl-ThPP + Enzyme N6-(lipoyl)lysine and Thiamin diphosphate + [Dihydrolipoyllysine-residue (2-methylpropanoyl)transferase] S-(2-methylpropanoyl)dihydrolipoyllysine. 2-Methyl-1-hydroxypropyl-ThPP + Enzyme N6-(lipoyl)lysine <=> [Dihydrolipoyllysine-residue (2-methylpropanoyl)transferase] S-(2-methylpropanoyl)dihydrolipoyllysine + Thiamin diphosphate (R07600, EC 1.2.4.4). Catalysed by 2-oxoisovalerate dehydrogenase E1 component subunit alpha: pdhA; 2-oxoisovalerate dehydrogenase E1 component subunit beta: ACE1OC_20185.
* Links Thiamin diphosphate + 4-Methyl-2-oxopentanoate and 3-Methyl-1-hydroxybutyl-ThPP. 4-Methyl-2-oxopentanoate + Thiamin diphosphate <=> 3-Methyl-1-hydroxybutyl-ThPP + CO2 (R07601, EC 1.2.4.4). Catalysed by 2-oxoisovalerate dehydrogenase E1 component subunit alpha: pdhA; 2-oxoisovalerate dehydrogenase E1 component subunit beta: ACE1OC_20185.
* Links 3-Methyl-1-hydroxybutyl-ThPP + Enzyme N6-(lipoyl)lysine and Thiamin diphosphate + [Dihydrolipoyllysine-residue (2-methylpropanoyl)transferase] S-(3-methylbutanoyl)dihydrolipoyllysine. 3-Methyl-1-hydroxybutyl-ThPP + Enzyme N6-(lipoyl)lysine <=> [Dihydrolipoyllysine-residue (2-methylpropanoyl)transferase] S-(3-methylbutanoyl)dihydrolipoyllysine + Thiamin diphosphate (R07602, EC 1.2.4.4). Catalysed by 2-oxoisovalerate dehydrogenase E1 component subunit alpha: pdhA; 2-oxoisovalerate dehydrogenase E1 component subunit beta: ACE1OC_20185.
* Links Thiamin diphosphate + (S)-3-Methyl-2-oxopentanoic acid and 2-Methyl-1-hydroxybutyl-ThPP. (S)-3-Methyl-2-oxopentanoic acid + Thiamin diphosphate <=> 2-Methyl-1-hydroxybutyl-ThPP + CO2 (R07603, EC 1.2.4.4). Catalysed by 2-oxoisovalerate dehydrogenase E1 component subunit alpha: pdhA; 2-oxoisovalerate dehydrogenase E1 component subunit beta: ACE1OC_20185.
* Links 2-Methyl-1-hydroxybutyl-ThPP + Enzyme N6-(lipoyl)lysine and Thiamin diphosphate + [Dihydrolipoyllysine-residue (2-methylpropanoyl)transferase] S-(2-methylbutanoyl)dihydrolipoyllysine. 2-Methyl-1-hydroxybutyl-ThPP + Enzyme N6-(lipoyl)lysine <=> [Dihydrolipoyllysine-residue (2-methylpropanoyl)transferase] S-(2-methylbutanoyl)dihydrolipoyllysine + Thiamin diphosphate (R07604, EC 1.2.4.4). Catalysed by 2-oxoisovalerate dehydrogenase E1 component subunit alpha: pdhA; 2-oxoisovalerate dehydrogenase E1 component subunit beta: ACE1OC_20185.

[Modules complete in this genome]
* Glycine cleavage system (M00621)
* Pyruvate oxidation, pyruvate => acetyl-CoA (M00307)
* Lipoic acid biosynthesis, plants and bacteria, octanoyl-ACP => dihydrolipoyl-E2/H (M00881)
